Gut microbiome atlas model msp_1360: Steroid hormone biosynthesis
Organism: unclassified Coprobacter (metagenomic species pangenome msp_1360)
4 reactions.
The model file names no subsystems; reactions are grouped by the subsystem or pathway that their identifiers have in BiGG, VMH, KEGG or MetaCyc, so a group may be only a fragment of its pathway.

1. 3beta-Hydroxyandrost-5-en-17-one 3-sulfate sulfohydrolase (rxn02444), EC 3.1.6.2
   H2O + Dehydroepiandrosterone sulfate -> Sulfate + H+ + DHA  (cytosol)

2. Cholesterol-sulfate sulfohydrolase (rxn14180), EC 3.1.6.2
   Sulfate + Cholesterol <-> H2O + Cholesterol sulfate  (cytosol)

3. Pregnenolone-sulfate sulfohydrolase (rxn14238), EC 3.1.6.2
   Sulfate + Pregnenolone <-> H2O + Pregnenolone sulfate  (cytosol)

4. Estrone 3-sulfate sulfohydrolase (rxn02798), EC 3.1.6.1
   H2O + Estrone 3-sulfate -> Sulfate + H+ + Estrone  (cytosol)